Heme O biosynthesis in Candidatus Tachikawaea gelatinosa

Class: Porphyrin-containing compound metabolism. Proteins placed by automatic annotation (unreviewed entries).

Sub-pathway: heme O from protoheme
Step 1 of 1: heme o synthase (EC 2.5.1.141). Genes: cyoE (TGUWTKB_5970, A0A090BWL6)
  heme b + (2E,6E)-farnesyl diphosphate + H2O = Fe(II)-heme o + diphosphate [RHEA:28070]
